# Peroxisome - Deinococcus aetherius
KEGG pathway dah04146
Organism: Deinococcus aetherius (Prokaryotes > Bacteria > Deinococcota > Deinococcus)
Projected from a reference pathway through KEGG orthologs, so not all of it need apply to this organism.
Only part of this genome's gene assignments is listed here.
Class: Cellular Processes > Transport and catabolism

Peroxisomes are essential organelles that play a key role in redox signalling and lipid homeostasis. They contribute to many crucial metabolic processes such as fatty acid oxidation, biosynthesis of ether lipids and free radical detoxification. The biogenesis of peroxisomes starts with the early peroxins PEX3, PEX16 and PEX19 and proceeds via several steps. The import of membrane proteins into peroxisomes needs PEX19 for recognition, targeting and insertion via docking at PEX3. Matrix proteins in the cytosol are recognized by peroxisomal targeting signals (PTS) and transported to the docking complex at the peroxisomal membrane. Peroxisomes' deficiencies lead to severe and often fatal inherited peroxisomal disorders (PD). PDs are usually classified in two groups. The first group is disorders of peroxisome biogenesis which include Zellweger syndrome, and the second group is single peroxisomal enzyme deficiencies.

[Genes]
- DAETH_14670: isocitrate dehydrogenase [NADP] [K00031; EC 1.1.1.42]
- leuB_2 (DAETH_26270): isocitrate dehydrogenase [K00031; EC 1.1.1.42]
- DAETH_15920: aminotransferase class V [K00830; EC 2.6.1.44, 2.6.1.45, 2.6.1.51]
- DAETH_16900: long-chain-fatty-acid--CoA ligase [K01897; EC 6.2.1.3]
- nudC (DAETH_12860): NADH pyrophosphatase [K03426; EC 3.6.1.22]
- DAETH_45500: catalase [K03781; EC 1.11.1.6]
- sodA (DAETH_12270): superoxide dismutase [Mn] [K04564; EC 1.15.1.1]
- DAETH_04440: hypothetical protein [K04565; EC 1.15.1.1]
- DAETH_18310: coenzyme A pyrophosphatase [K17879; EC 3.6.1.77]
